Organism: Bartonella fuyuanensis. Proteins placed by automatic annotation (unreviewed entries).

Sub-pathway: CDP-diacylglycerol from sn-glycerol 3-phosphate
Step 3 of 3: phosphatidate cytidylyltransferase (EC 2.7.7.41). Genes: GGR08_001065 (A0A840E3N3)
  a 1,2-diacyl-sn-glycero-3-phosphate + CTP + H(+) = a CDP-1,2-diacyl-sn-glycerol + diphosphate [RHEA:16229]

Pathway: CDP-diacylglycerol biosynthesis (phospholipid metabolism) in Bartonella fuyuanensis.
